Pathway: Glycerophospholipid metabolism - Bengtsoniella intestinalis
KEGG pathway bie00564
Organism: Bengtsoniella intestinalis (Prokaryotes > Bacteria > Clostridia > Bengtsoniella)
The steps and any description are KEGG's general ones. This genome's genes are matched to them by orthology.
Only part of this genome's gene assignments is listed here.
Class: Metabolism > Lipid metabolism

[Reactions]
  CDP-diacylglycerol => Phosphatidylglycerophosphate. CDP-diacylglycerol + sn-Glycerol 3-phosphate <=> CMP + Phosphatidylglycerophosphate (R01801, EC 2.7.8.5). Catalysed by CDP-diacylglycerol---glycerol-3-phosphate 3-phosphatidyltransferase: pgsA (RFF05_07710).
  Phosphatidylglycerol => Cardiolipin. 2 Phosphatidylglycerol <=> Cardiolipin + Glycerol (R07390, EC 2.7.8.-). Catalysed by cardiolipin synthase A/B: cls (RFF05_16815).
